# Coenzyme metabolism > iron-sulfur cluster assembly machinery > plastidial SUF system > assembly phase > SUF-SE sulfur transfer complex > component SUF-E1

Organism: Oryza sativa ssp. japonica
Source: MapMan bin assignment (PLAZA 5.0)

Genes assigned to this bin (1):
- LOC4346577 (sufE-like protein 1, chloroplastic/mitochondrial)

Identifier: 7.11.1.1.2.2
Parent bin: Coenzyme metabolism > iron-sulfur cluster assembly machinery > plastidial SUF system > assembly phase > SUF-SE sulfur transfer complex
